Organism: Setaria viridis
Source: MapMan bin assignment (PLAZA 5.0)

Genes assigned to this bin (2):
- LOC117837717 (formyltetrahydrofolate deformylase 1, mitochondrial)
- LOC117860368 (formyltetrahydrofolate deformylase 1, mitochondrial)

MapMan bin: Coenzyme metabolism > tetrahydrofolate metabolism > tetrahydrofolate deformylase (PURU)
Identifier: 7.5.9
Parent bin: Coenzyme metabolism > tetrahydrofolate metabolism
